One subsystem of EMBL GEMs Helicobacter himalayensis YS1, a genome-scale metabolic model of Helicobacter himalayensis YS1: 7 reactions and 6 genes.
The model file names no subsystems; reactions are grouped by the subsystem or pathway that their identifiers have in BiGG, VMH, KEGG or MetaCyc, so a group may be only a fragment of its pathway.

1. Fumarase, EC 4.2.1.2
   Fumarate + H2O <-> L-Malate  (cytosol)
   Genes: WP_066388467.1 and WP_066388470.1

2. Malate dehydrogenase (ubiquinone 8 as acceptor)
   L-Malate + Ubiquinone-8 -> Oxaloacetate + Ubiquinol-8  (cytosol)
   Genes: WP_066388759.1

3. Citrate synthase, EC 2.3.3.3
   Acetyl-CoA + H2O + Oxaloacetate -> Citrate + CoA + H+  (cytosol)
   Genes: WP_066387762.1

4. Aconitase, EC 4.2.1.3
   Citrate <-> Isocitrate  (cytosol)
   Genes: WP_066388159.1

5. Isocitrate dehydrogenase (NADP), EC 1.1.1.42
   Isocitrate + NADP+ <-> 2-Oxoglutarate + CO2 + NADPH  (cytosol)
   Genes: WP_066389381.1

6. Malate dehydrogenase (menaquinone 8 as acceptor)
   L-Malate + Menaquinone 8 -> Menaquinol 8 + Oxaloacetate  (cytosol)
   Genes: WP_066388759.1

7. Succinyl-CoA synthetase (ADP-forming), EC 6.2.1.5
   ATP + CoA + Succinate <-> ADP + Phosphate + Succinyl-CoA  (cytosol)

Genes: WP_066388159.1, WP_066387762.1, WP_066388467.1, WP_066388470.1, WP_066389381.1, WP_066388759.1

Subsystem: Citric Acid Cycle